Predicted complex CIA1-NAR1-YHR122W
Organism: Saccharomyces cerevisiae S288C
Complex Portal accession: CPX-27895

Components:
1. NAR1 (Cytosolic Fe-S cluster assembly factor NAR1, UniProt P23503)
2. YHR122W (MIP18 family protein YHR122W, UniProt P38829)
3. CIA1 (Cytosolic iron-sulfur protein assembly protein 1, UniProt Q05583)

Evidence: machine learning method evidence used in automatic assertion (ECO:0008004)